A KEGG organism pathway
Organism: Francisella hispaniensis 3523 (Prokaryotes > Bacteria > other Gammaproteobacteria > Francisella)
Genes are placed on KEGG's reference pathway by orthology. The organism may not use every step.

Reaction sequence 1 (genes listed for only part of it)
(1) L-Aspartate => 4-Phospho-L-aspartate. ATP + L-Aspartate <=> ADP + 4-Phospho-L-aspartate (R00480, EC 2.7.2.4). Catalysed by aspartate kinase: FN3523_1797; bifunctional aspartokinase / homoserine dehydrogenase 1: FN3523_0484.
(2) 4-Phospho-L-aspartate => L-Aspartate 4-semialdehyde. L-Aspartate 4-semialdehyde + Orthophosphate + NADP+ <=> 4-Phospho-L-aspartate + NADPH + H+ (R02291, EC 1.2.1.11). Catalysed by aspartate-semialdehyde dehydrogenase: FN3523_0483.
(3) L-Aspartate 4-semialdehyde => (2S,4S)-4-Hydroxy-2,3,4,5-tetrahydrodipicolinate. L-Aspartate 4-semialdehyde + Pyruvate <=> (2S,4S)-4-Hydroxy-2,3,4,5-tetrahydrodipicolinate + H2O (R10147, EC 4.3.3.7). Catalysed by 4-hydroxy-tetrahydrodipicolinate synthase: FN3523_1795.
(4) (2S,4S)-4-Hydroxy-2,3,4,5-tetrahydrodipicolinate => 2,3,4,5-Tetrahydrodipicolinate. 2,3,4,5-Tetrahydrodipicolinate + NAD+ + H2O <=> (2S,4S)-4-Hydroxy-2,3,4,5-tetrahydrodipicolinate + NADH + H+ (R04198, EC 1.17.1.8). Catalysed by 4-hydroxy-tetrahydrodipicolinate reductase: FN3523_1796. Alternatively: 2,3,4,5-Tetrahydrodipicolinate + NADP+ + H2O <=> (2S,4S)-4-Hydroxy-2,3,4,5-tetrahydrodipicolinate + NADPH + H+ (R04199, EC 1.17.1.8). Catalysed by 4-hydroxy-tetrahydrodipicolinate reductase: FN3523_1796.
(5) 2,3,4,5-Tetrahydrodipicolinate => N-Succinyl-2-L-amino-6-oxoheptanedioate. Succinyl-CoA + 2,3,4,5-Tetrahydrodipicolinate + H2O <=> CoA + N-Succinyl-2-L-amino-6-oxoheptanedioate (R04365, EC 2.3.1.117). Catalysed by 2,3,4,5-tetrahydropyridine-2,6-dicarboxylate N-succinyltransferase: FN3523_1794.
(6) N-Succinyl-2-L-amino-6-oxoheptanedioate <=> N-Succinyl-LL-2,6-diaminoheptanedioate. Reaction R04475. No gene is listed for this step.
(7) N-Succinyl-LL-2,6-diaminoheptanedioate => LL-2,6-Diaminoheptanedioate. Reaction R02734. No gene is listed for this step.
(8) LL-2,6-Diaminoheptanedioate <=> meso-2,6-Diaminoheptanedioate. Reaction R02735. No gene is listed for this step.
(9) meso-2,6-Diaminoheptanedioate => L-Lysine. meso-2,6-Diaminoheptanedioate <=> L-Lysine + CO2 (R00451, EC 4.1.1.20). Catalysed by diaminopimelate decarboxylase: FN3523_0708, FN3523_1593, FN3523_1793.

Further reactions
* meso-2,6-Diaminoheptanedioate => UDP-N-acetylmuramoyl-L-alanyl-gamma-D-glutamyl-meso-2,6-diaminopimelate. ATP + UDP-N-acetylmuramoyl-L-alanyl-D-glutamate + meso-2,6-Diaminoheptanedioate <=> ADP + Orthophosphate + UDP-N-acetylmuramoyl-L-alanyl-gamma-D-glutamyl-meso-2,6-diaminopimelate (R02788, EC 6.3.2.13). Catalysed by UDP-N-acetylmuramoyl-L-alanyl-D-glutamate--2,6-diaminopimelate ligase: FN3523_0480.
* UDP-N-acetylmuramoyl-L-alanyl-gamma-D-glutamyl-meso-2,6-diaminopimelate => UDP-N-acetylmuramoyl-L-alanyl-D-glutamyl-6-carboxy-L-lysyl-D-alanyl-D-alanine. ATP + UDP-N-acetylmuramoyl-L-alanyl-gamma-D-glutamyl-meso-2,6-diaminopimelate + D-Alanyl-D-alanine <=> ADP + Orthophosphate + UDP-N-acetylmuramoyl-L-alanyl-D-glutamyl-6-carboxy-L-lysyl-D-alanyl-D-alanine (R04617, EC 6.3.2.10). Catalysed by UDP-N-acetylmuramoyl-tripeptide--D-alanyl-D-alanine ligase: FN3523_0482.
* L-Homoserine <=> L-Aspartate 4-semialdehyde. L-Homoserine + NAD+ <=> L-Aspartate 4-semialdehyde + NADH + H+ (R01773, EC 1.1.1.3). Catalysed by bifunctional aspartokinase / homoserine dehydrogenase 1: FN3523_0484.
* L-Homoserine <=> L-Aspartate 4-semialdehyde. L-Homoserine + NADP+ <=> L-Aspartate 4-semialdehyde + NADPH + H+ (R01775, EC 1.1.1.3). Catalysed by bifunctional aspartokinase / homoserine dehydrogenase 1: FN3523_0484.

Other genes on the map
* FN3523_1752: Diaminopimelate decarboxylase [K28703; EC 4.1.1.-]

Name of this pathway: Lysine biosynthesis - Francisella hispaniensis 3523
KEGG pathway fcn00300
Class: Metabolism > Amino acid metabolism
